Type IV secretion system in Mucispirillum schaedleri ASF457

Genome GCF_000487995.2 (Deferribacterota); 9 of 18 orthologous groups present.

- VirB2, Type IV secretion/DNA transfer system pilin VirB2/TrbC (COG3838): N508_RS08060 (WP_023275910.1, 112 aa)
- VirB4, Type IV secretion system ATPase VirB4 (COG3451): N508_RS08070 (WP_051350780.1, 874 aa)
- VirB9, Type IV secretion/DNA transfer system protein VirB9/TraO/TrbG/CagX (COG3504): N508_RS08080 (WP_023275914.1, 299 aa)
- VirB10, Type IV secretion/DNA transfer system protein VirB10/TraF (COG2948): N508_RS08090 (WP_023275916.1, 489 aa)
- VirD4, Type IV secretion/DNA transfer system ATPase VirD4/TraG/TraD (COG3505): N508_RS08150 (WP_023275928.1, 615 aa)
- TraF, Type IV secretion/DNA transfer system protease TraF (COG4959): N508_RS08145 (WP_023275927.1, 176 aa)
- TrbD, Type IV secretion/DNA transfer system protein TrbD, VirB3/TrbD family (COG5268): N508_RS08065 (WP_023275911.1, 96 aa)
- TrbF, Type IV secretion/DNA transfer system protein TrbF, VirB8/TrbF family (COG3701): N508_RS06920 (WP_023275699.1, 201 aa), N508_RS08075 (WP_023275913.1, 254 aa)
- TrbL, Type IV secretion/DNA transfer system protein TrbL, VirB6//TrbL family (COG3846): N508_RS08100 (WP_023275918.1, 437 aa)
Not found in this genome: VirB1 (COG6031), VirB3 (COG3702), VirB5 (COG6032), VirB6 (COG3704), VirB7 (COG6033), VirB8 (COG3736), VirB11 (COG0630), VirD2 (COG3843), VirJ (COG3946)
